Organism: Arabidopsis thaliana
Source: MapMan bin assignment (PLAZA 5.0)

Genes assigned to this bin (11):
- PHT1;6 (phosphate transporter 1;6)
- PHT1;1 (phosphate transporter 1;1)
- PHT1;5 (phosphate transporter 1;5)
- PHT1;9 (phosphate transporter 1;9)
- PHT1;2 (phosphate transporter 2)
- PHT1;4 (phosphate transporter 1;4)
- AT4G08878 (Major facilitator superfamily protein)
- PHT1;7 (phosphate transporter 1;7)
- AT4G08895 (inorganic phosphate transporter family protein)
- PHT1;3 (phosphate transporter 1;3)
- PHT1;8 (phosphate transporter 1;8)

MapMan bin: Solute transport > carrier-mediated transport > MFS superfamily > phosphate transporter (PHT1)
Identifier: 24.2.2.6
Parent bin: Solute transport > carrier-mediated transport > MFS superfamily
